A KEGG organism pathway
Organism: Deinococcus metallilatus (Prokaryotes > Bacteria > Deinococcota > Deinococcus)
Projected from a reference pathway through KEGG orthologs, so not all of it need apply to this organism.

## Reactions
Nicotinate D-ribonucleotide <=> Deamino-NAD+. ATP + Nicotinate D-ribonucleotide <=> Diphosphate + Deamino-NAD+ (R03005, EC 2.7.7.1). Catalysed by bifunctional NMN adenylyltransferase/nudix hydrolase: E5F05_18945.
Deamino-NAD+ => NAD+. ATP + Deamino-NAD+ + Ammonia <=> AMP + Diphosphate + NAD+ (R00189, EC 6.3.1.5). Catalysed by NAD+ synthase: nadE (E5F05_10815).
Succinate semialdehyde => Succinate. Succinate semialdehyde + NAD+ + H2O <=> Succinate + NADH + H+ (R00713, EC 1.2.1.16). Catalysed by succinate-semialdehyde dehydrogenase / glutarate-semialdehyde dehydrogenase: E5F05_00435, E5F05_01425, E5F05_13650.
Succinate semialdehyde => Succinate. Succinate semialdehyde + NADP+ + H2O <=> Succinate + NADPH + H+ (R00714, EC 1.2.1.16, 1.2.1.79). Catalysed by succinate-semialdehyde dehydrogenase / glutarate-semialdehyde dehydrogenase: E5F05_00435, E5F05_01425, E5F05_13650.
Nicotinate D-ribonucleotide <=> Nicotinate. Nicotinate D-ribonucleotide + Diphosphate + ADP + Orthophosphate <=> Nicotinate + 5-Phospho-alpha-D-ribose 1-diphosphate + ATP + H2O + H+ (R01724, EC 6.3.4.21). Catalysed by nicotinate phosphoribosyltransferase: E5F05_10825.
Nicotinate D-ribonucleotide => Nicotinate D-ribonucleoside. Nicotinate D-ribonucleotide + H2O <=> Nicotinate D-ribonucleoside + Orthophosphate (R03346, EC 3.1.3.5). Catalysed by 5'-nucleotidase: E5F05_00210, E5F05_05180; 5'/3'-nucleotidase: surE (E5F05_06430); 5'-nucleotidase / UDP-sugar diphosphatase: E5F05_03390.
Nicotinate D-ribonucleoside <=> Nicotinate. Nicotinate D-ribonucleoside + Orthophosphate <=> Nicotinate + alpha-D-Ribose 1-phosphate + H+ (R02295, EC 2.4.2.1). Catalysed by purine-nucleoside phosphorylase: E5F05_09495, deoD (E5F05_15555).
Nicotinamide D-ribonucleotide <=> NAD+. ATP + Nicotinamide D-ribonucleotide <=> Diphosphate + NAD+ (R00137, EC 2.7.7.1). Catalysed by bifunctional NMN adenylyltransferase/nudix hydrolase: E5F05_18945.
NAD+ => Nicotinamide. NAD+ + Histone N6-acetyl-L-lysine + H2O <=> Nicotinamide + Histone-L-lysine + O-Acetyl-ADP-ribose + H+ (R10633, EC 2.3.1.286). Catalysed by NAD-dependent protein deacetylase/lipoamidase: E5F05_07390.
NAD+ => Nicotinamide. NAD+ + Protein N6-acetyl-L-lysine + H2O <=> Nicotinamide + Protein lysine + O-Acetyl-ADP-ribose + H+ (R10634, EC 2.3.1.286). Catalysed by NAD-dependent protein deacetylase/lipoamidase: E5F05_07390.
Nicotinamide D-ribonucleotide => Nicotinamide-beta-riboside. Nicotinamide D-ribonucleotide + H2O <=> Nicotinamide-beta-riboside + Orthophosphate (R02323, EC 3.1.3.5). Catalysed by 5'-nucleotidase: E5F05_00210, E5F05_05180; 5'/3'-nucleotidase: surE; 5'-nucleotidase / UDP-sugar diphosphatase: E5F05_03390.
Nicotinamide-beta-riboside <=> Nicotinamide. Nicotinamide-beta-riboside + Orthophosphate <=> Nicotinamide + alpha-D-Ribose 1-phosphate (R02294, EC 2.4.2.1). Catalysed by purine-nucleoside phosphorylase: E5F05_09495, deoD.

This pathway is Nicotinate and nicotinamide metabolism - Deinococcus metallilatus.
KEGG pathway dmb00760
Class: Metabolism > Metabolism of cofactors and vitamins
